One subsystem of EMBL GEMs Paenibacillus chitinolyticus NBRC 15660, a genome-scale metabolic model of Paenibacillus chitinolyticus NBRC 15660: 4 reactions and 5 genes.
The model file names no subsystems; reactions are grouped by the subsystem or pathway that their identifiers have in BiGG, VMH, KEGG or MetaCyc, so a group may be only a fragment of its pathway.

1. Glycolate oxidase, EC 1.1.3.15
   Glycolate + O2 => Glyoxylate + Hydrogen peroxide  (cytosol)
   Genes: PC41400_RS06005

2. Glyoxylate oxidase
   Glyoxylate + H2O + Nicotinamide adenine dinucleotide => 2 H+ + Nicotinamide adenine dinucleotide - reduced + Oxalate  (cytosol)
   Genes: PC41400_RS18010 or PC41400_RS12445

3. Serine-glyoxilate aminotransferase, EC 2.6.1.45
   Glyoxylate + L-Serine <=> Glycine + Hydroxypyruvate  (cytosol)
   Genes: PC41400_RS18240

4. Glycine oxidase, EC 1.4.3.19, 1.4.3.3
   Glycine + H2O + O2 => Glyoxylate + Hydrogen peroxide + Ammonium  (cytosol)
   Genes: thiO

Subsystem: Glyoxylate and dicarboxylate metabolism